Histidine metabolism in Idiomarina sediminum DSM 21906
Subsystem of EMBL GEMs Idiomarina sediminum DSM 21906, a genome-scale metabolic model of Idiomarina sediminum DSM 21906. It holds 16 reactions and 14 genes.
The model file names no subsystems; reactions are grouped by the subsystem or pathway that their identifiers have in BiGG, VMH, KEGG or MetaCyc, so a group may be only a fragment of its pathway.

1. Allantoate amidinohydrolase  reversible, EC 3.5.3.4
   Allantoate + H2O <-> (-)-Ureidoglycolate + Urea  (cytosol)

2. Phosphoribosylpyrophosphate synthetase, EC 2.7.6.1
   ATP + Alpha-D-Ribose 5-phosphate <-> AMP + H+ + 5-Phospho-alpha-D-ribose 1-diphosphate  (cytosol)
   Genes: WP_026861896.1

3. ATP phosphoribosyltransferase, EC 2.4.2.17
   ATP + 5-Phospho-alpha-D-ribose 1-diphosphate -> Diphosphate + 1-(5-Phosphoribosyl)-ATP  (cytosol)
   Genes: WP_034728014.1

4. Phosphoribosyl-ATP pyrophosphatase, EC 3.6.1.31
   H2O + 1-(5-Phosphoribosyl)-ATP -> H+ + Diphosphate + 1-(5-Phosphoribosyl)-AMP  (cytosol)
   Genes: WP_026861939.1

5. Phosphoribosyl-AMP cyclohydrolase, EC 3.5.4.19
   H2O + 1-(5-Phosphoribosyl)-AMP -> 1-(5-Phosphoribosyl)-5-[(5-phosphoribosylamino)methylideneamino]imidazole-4-carboxamide  (cytosol)
   Genes: WP_026861939.1

6. 1-(5-phosphoribosyl)-5-[(5-phosphoribosylamino)methylideneamino)imidazole-4-carboxamide isomerase, EC 5.3.1.16
   1-(5-Phosphoribosyl)-5-[(5-phosphoribosylamino)methylideneamino]imidazole-4-carboxamide <-> 5-[(5-phospho-1-deoxyribulos-1-ylamino)methylideneamino]-1-(5-phosphoribosyl)imidazole-4-carboxamide  (cytosol)
   Genes: WP_026861941.1

7. Imidazole-glycerol-3-phosphate synthase, EC 4.1.3.-
   L-Glutamine + 5-[(5-phospho-1-deoxyribulos-1-ylamino)methylideneamino]-1-(5-phosphoribosyl)imidazole-4-carboxamide -> 5-Amino-1-(5-Phospho-D-ribosyl)imidazole-4-carboxamide + D-erythro-1-(Imidazol-4-yl)glycerol 3-phosphate + L-Glutamate + H+  (cytosol)
   Genes: WP_026861940.1 and WP_026861942.1

8. Imidazoleglycerol-phosphate dehydratase, EC 4.2.1.19
   D-erythro-1-(Imidazol-4-yl)glycerol 3-phosphate -> H2O + 3-(Imidazol-4-yl)-2-oxopropyl phosphate  (cytosol)
   Genes: WP_026861943.1

9. Histidinol-phosphate transaminase, EC 2.6.1.9
   L-Glutamate + 3-(Imidazol-4-yl)-2-oxopropyl phosphate -> 2-Oxoglutarate + L-Histidinol phosphate  (cytosol)
   Genes: WP_026861944.1

10. Histidinol-phosphatase, EC 3.1.3.15
   H2O + L-Histidinol phosphate -> L-Histidinol + Phosphate  (cytosol)
   Genes: WP_026861943.1

11. Histidinol dehydrogenase, EC 1.1.1.23
   H2O + L-Histidinol + 2 NAD+ -> 3 H+ + L-Histidine + 2 NADH  (cytosol)
   Genes: WP_026861945.1

12. Histidase r, EC 4.3.1.3
   L-Histidine -> Ammonium + Urocanate  (cytosol)
   Genes: WP_026860550.1 or WP_026860742.1

13. Urocanase, EC 4.2.1.49
   H2O + Urocanate -> 4-Imidazolone-5-propanoate  (cytosol)
   Genes: WP_026860549.1

14. Imidazolonepropionase, EC 3.5.2.7
   H2O + 4-Imidazolone-5-propanoate -> H+ + N-Formimidoyl-L-glutamate  (cytosol)
   Genes: WP_034727346.1

15. FORGLUIH, EC 3.5.3.13
   2 H+ + H2O + N-Formimidoyl-L-glutamate -> Ammonia + N-Formyl-L-glutamate  (cytosol)

16. N-Formyl-L-glutamate amidohydrolase, EC 3.5.1.68
   H2O + N-Formyl-L-glutamate -> Formate + L-Glutamate + 2 H+  (cytosol)
   Genes: WP_034727934.1

Genes: WP_034728014.1, WP_026860550.1, WP_026860742.1, WP_026861945.1, WP_026861943.1, WP_026861944.1, WP_026861940.1, WP_026861942.1, WP_034727346.1, WP_034727934.1, WP_026861939.1, WP_026861941.1, WP_026861896.1, WP_026860549.1